L-asparagine biosynthesis in Mogibacterium diversum

Class: Amino-acid biosynthesis. Proteins placed by automatic annotation (unreviewed entries).

Sub-pathway: L-asparagine from L-aspartate (ammonia route)
Step 1 of 1: aspartate--ammonia ligase (EC 6.3.1.1). Genes: asnA (C5Q96_02915, A0A2S0L3I8)
  L-aspartate + NH4(+) + ATP = L-asparagine + AMP + diphosphate + H(+) [RHEA:11372]
